Organism: Carica papaya
Source: MapMan bin assignment (PLAZA 5.0)

Genes assigned to this bin (2):
- Cpa.g.sc178.26
- Cpa.g.sc178.27

MapMan bin: Protein homeostasis > autophagy > phagophore expansion > ATG12-ATG5-ATG16 conjugation system > regulatory factor (ATG5)
Identifier: 19.3.3.3.2
Parent bin: Protein homeostasis > autophagy > phagophore expansion > ATG12-ATG5-ATG16 conjugation system
